1858794.9 (emmamglass/ProbioticsAndWomensHealth): Thiamine metabolism
Organism: Mycobacterium talmoniae
10 reactions and 13 genes.
The model file names no subsystems; reactions are grouped by the subsystem or pathway that their identifiers have in BiGG, VMH, KEGG or MetaCyc, so a group may be only a fragment of its pathway.
Gene identifiers with a prefix, such as mxe:MYXE_44010, appear to be sequence matches in KEGG and can belong to other species.

1. Thiamin Hydrolase (rxn32104_c), EC 3.5.99.2
   Toxopyrimidine + 4-Methyl-5--2-hydroxyethyl-thiazole => Thiamin + H2O  (cytosol)
   Genes: mter:4434518_02680

2. glycine oxidase (rxn07295_c), EC 1.4.3.19
   Glycine => Iminoglycine + 2 H+  (cytosol)
   Genes: mxe:MYXE_44010

3. 1-Deoxy-D-Xylulose-5-Phosphate Synthase (rxn27845_c), EC 2.2.1.7
   Pyruvate + H+ + Glyceraldehyde3-phosphate => 1-deoxy-D-xylulose5-phosphate + CO2  (cytosol)
   Genes: mxe:MYXE_31010

4. Hydroxymethylpyrimidine Kinase (Phosphorylating) (rxn28046_c), EC 2.7.1.49
   ATP + Toxopyrimidine <=> ADP + H+ + 4-Amino-5-phosphomethyl-2-methylpyrimidine  (cytosol)
   Genes: mmi:MMAR_0734 or spzr:G5C33_18660

5. Hydroxymethylpyrimidine Phosphokinase (rxn28109_c), EC 2.7.4.7
   4-Amino-5-phosphomethyl-2-methylpyrimidine + ATP <=> ADP + 4-Amino-2-methyl-5-diphosphomethylpyrimidine  (cytosol)
   Genes: mmi:MMAR_0734 or spzr:G5C33_18660

6. Tmp-Ppase (rxn29006_c), EC 2.5.1.3
   4-Methyl-5--2-phosphoethyl-thiazole + 4-Amino-2-methyl-5-diphosphomethylpyrimidine + H+ <=> Thiamine phosphate + PPi  (cytosol)
   Genes: mkn:MKAN_17865 or mmin:MMIN_21050

7. ATP:thiamin-phosphate phosphotransferase (rxn38718_c), EC 2.7.4.16
   ATP + Thiamine phosphate => ADP + TPP  (cytosol)
   Genes: mtg:MRGA327_18310 or mkn:MKAN_23665

8. Thiamin Diphosphate Phosphohydrolase (rxn31790_c), EC 3.6.1.15
   H2O + TPP <=> Phosphate + H+ + Thiamine phosphate  (cytosol)
   Genes: mmal:CKJ54_19165 or psuu:Psuf_007680

9. ATP:thiamine phosphotransferase (rxn01538_c), EC 2.7.1.89
   ADP + Thiamine phosphate => ATP + Thiamin  (cytosol)
   Genes: lmd:METH_20810

10. Rxnqt-4191.D (rxn33098_c), EC 3.1.3.-, 3.1.3.100, 3.1.3.2
   H2O + Thiamine phosphate => Phosphate + H+ + Thiamin  (cytosol)
   Genes: mmal:CKJ54_19165 or llm:llmg_1854 or psuu:Psuf_007680